# Cell cycle organisation > mitosis and meiosis > metaphase to anaphase transition > Anaphase-Promoting Complex/Cyclosome (APC/C)-dependent ubiquitination > E2 ubiquitin-conjugating protein

Organism: Helianthus annuus
Source: MapMan bin assignment (PLAZA 5.0)

Genes assigned to this bin (3):
- HanXRQChr06g0179831
- HanXRQChr06g0183191
- HanXRQChr13g0404401

Identifier: 13.3.3.1.2
Parent bin: Cell cycle organisation > mitosis and meiosis > metaphase to anaphase transition > Anaphase-Promoting Complex/Cyclosome (APC/C)-dependent ubiquitination
